EMBL GEMs Oceanimonas smirnovii ATCC BAA 899: Energy Metabolism
Organism: Oceanimonas smirnovii ATCC BAA 899
3 reactions and 2 genes.
The model file names no subsystems; reactions are grouped by the subsystem or pathway that their identifiers have in BiGG, VMH, KEGG or MetaCyc, so a group may be only a fragment of its pathway.

- 2 Fe3+ [extracellular space] + Ubiquinol [cytosol] → 2 Fe2+ [extracellular space] + 2 H+ [extracellular space] + Ubiquinone [cytosol]. Quinon:iron(III) oxidoreductase, no gene assigned.
- Ferrocytochrome c C42H53FeN8O6S2 + Ferricytochrome c ⇌ Ferricytochrome b + Ferrocytochrome C in the cytosol. Cytochrome b Cytochrome c electron transfer, encoded by WP_019935261.1.
- Menaquinol 8 [cytosol] + 2 Ferricytochrome b [cytosol] → Menaquinone 8 [cytosol] + 2 H+ [periplasm] + 2 Ferrocytochrome c C42H53FeN8O6S2 [cytosol]. Cytochrome b Menaquinone oxidoreductase, encoded by WP_019933705.1.